Organism: Acinetobacter kookii. Proteins placed by automatic annotation (unreviewed entries).

Other members. Genes: lspA (SAMN05421732_1129, A0A1G6NZP0)

Pathway: lipoprotein biosynthesis (signal peptide cleavage) (protein modification) in Acinetobacter kookii.
